Cobalamine/B12 biosynthesis in Fibrella ES10-3-2-2

Genome GCF_002108455.1 (Bacteroidota); 4 of 24 orthologous groups present.

- CysG, Uroporphyrinogen-III C-methyltransferase (COG0007; EC 2.1.1.107): A6C57_RS18620 (WP_085413580.1, 261 aa), A6C57_RS18905 (WP_085413653.1, 252 aa)
  uroporphyrinogen III + 2 S-adenosyl-L-methionine = precorrin-2 + 2 S-adenosyl-L-homocysteine + H(+)
- PduO, Cob(II)alamin adenosyltransferase (COG2096; EC 2.5.1.17): A6C57_RS05610 (WP_085411159.1, 183 aa)
  (1) 2 cob(II)alamin + reduced [electron-transfer flavoprotein] + 2 ATP = 2 adenosylcob(III)alamin + 2 triphosphate + oxidized [electron-transfer flavoprotein] + 3 H(+). (2) 2 cob(II)yrinate a,c diamide + reduced [electron-transfer flavoprotein] + 2 ATP = 2 adenosylcob(III)yrinate a,c-diamide + 2 triphosphate + oxidized [electron-transfer flavoprotein] + 3 H(+)
- CobS, Cobalamin synthase CobS (adenosylcobinamide-GDP ribazoletransferase) (COG0368; EC 2.7.8.26): A6C57_RS18105 (WP_085413451.1, 261 aa)
  (1) alpha-ribazole + adenosylcob(III)inamide-GDP = adenosylcob(III)alamin + GMP + H(+). (2) alpha-ribazole 5'-phosphate + adenosylcob(III)inamide-GDP = adenosylcob(III)alamin 5'-phosphate + GMP + H(+)
- CobT, NaMN:DMB phosphoribosyltransferase (COG2038; EC 2.4.2.21): A6C57_RS18090 (WP_085413448.1, 342 aa)
  5,6-dimethylbenzimidazole + nicotinate beta-D-ribonucleotide = alpha-ribazole 5'-phosphate + nicotinate + H(+)
Not found in this genome: CobF (COG2243), CobJ (COG1010), CobM (COG2875), CobK (COG2099), CobL (COG2241), CobL (COG2242), CobH (COG2082), CobB (COG1797), CobN (COG1429), CobT2 (COG4547), BtuR (COG2109), CobQ (COG1492), CbiB (COG1270), CobY (COG2266), CobU (COG2087), CbiK (COG4822), SirB (COG2138), CbiG (COG2073), CbiD (COG1903), CbiZ (COG1865)
